Organism: Glutamicibacter mishrai. Proteins placed by automatic annotation (unreviewed entries).

Member: glucosamine-1-phosphate N-acetyltransferase (EC 2.3.1.157); UDP-N-acetylglucosamine diphosphorylase (EC 2.7.7.23). Genes: glmU (D3791_12250, A0A6H0SKW9)
  alpha-D-glucosamine 1-phosphate + acetyl-CoA = N-acetyl-alpha-D-glucosamine 1-phosphate + CoA + H(+) [RHEA:13725]
  N-acetyl-alpha-D-glucosamine 1-phosphate + UTP + H(+) = UDP-N-acetyl-alpha-D-glucosamine + diphosphate [RHEA:13509]

Pathway: LPS lipid A biosynthesis (bacterial outer membrane biogenesis) in Glutamicibacter mishrai.
